One subsystem of EMBL GEMs Pelagibaca bermudensis HTCC2601, a genome-scale metabolic model of Pelagibaca bermudensis HTCC2601: 21 reactions and 23 genes.
The model file names no subsystems; reactions are grouped by the subsystem or pathway that their identifiers have in BiGG, VMH, KEGG or MetaCyc, so a group may be only a fragment of its pathway.

reaction | equation | compartment | EC | gene rule | PMID
Adenylosuccinate synthase | L-Aspartate + GTP + IMP -> N6-(1,2-Dicarboxyethyl)-AMP + GDP + 2 H+ + Phosphate | cytosol | 6.3.4.4 | WP_007801151.1 | -
Adenylsuccinate lyase | N6-(1,2-Dicarboxyethyl)-AMP <-> AMP + Fumarate | cytosol | 4.3.2.2 | purB [WP_007799455_1] | -
Adenylosuccinate lyase | (S)-2-[5-Amino-1-(5-phospho-D-ribosyl)imidazole-4-carboxamido]succinate <-> 5-Amino-1-(5-Phospho-D-ribosyl)imidazole-4-carboxamide + Fumarate | cytosol | 4.3.2.2 | purB [WP_007799455_1] | -
Phosphoribosylaminoimidazolecarboxamide formyltransferase | 10-Formyltetrahydrofolate + 5-Amino-1-(5-Phospho-D-ribosyl)imidazole-4-carboxamide <-> 5-Formamido-1-(5-phospho-D-ribosyl)imidazole-4-carboxamide + 5,6,7,8-Tetrahydrofolate | cytosol | 2.1.2.3 | WP_007792208.1 | -
IMP cyclohydrolase | H2O + IMP <-> 5-Formamido-1-(5-phospho-D-ribosyl)imidazole-4-carboxamide | cytosol | 3.5.4.10 | WP_007792208.1 | -
Phosphoribosylglycinamide formyltransferase | 10-Formyltetrahydrofolate + N1-(5-Phospho-D-ribosyl)glycinamide <-> N2-Formyl-N1-(5-phospho-D-ribosyl)glycinamide + H+ + 5,6,7,8-Tetrahydrofolate | cytosol | 2.1.2.2 | WP_007799965.1 | -
Phosphoribosylformylglycinamidine synthase | ATP + N2-Formyl-N1-(5-phospho-D-ribosyl)glycinamide + L-Glutamine + H2O -> ADP + 2-(Formamido)-N1-(5-phospho-D-ribosyl)acetamidine + L-Glutamate + H+ + Phosphate | cytosol | 6.3.5.3 | purQ [WP_007800338_1] or WP_040545402.1 | -
Phosphoribosylaminoimidazole synthase | ATP + 2-(Formamido)-N1-(5-phospho-D-ribosyl)acetamidine -> ADP + 5-amino-1-(5-phospho-D-ribosyl)imidazole + 2 H+ + Phosphate | cytosol | 6.3.3.1 | WP_040545424.1 | -
Aspartate carbamoyltransferase | L-Aspartate + Carbamoyl phosphate -> N-Carbamoyl-L-aspartate + H+ + Phosphate | cytosol | 2.1.3.2 | JF542_RS10220 [WP_007795182_1] | -
Dihydroorotase | (S)-Dihydroorotate + H2O <-> N-Carbamoyl-L-aspartate + H+ | cytosol | 3.5.2.3 | WP_007795193.1 or WP_007800260.1 or WP_040545307.1 | -
CTP synthase (glutamine) | ATP + L-Glutamine + H2O + UTP -> ADP + CTP + L-Glutamate + 2 H+ + Phosphate | cytosol | 6.3.4.2 | JF542_RS20105 [WP_007798175_1] | -
Dihydoorotic acid dehydrogenase  irreversible | (S)-Dihydroorotate + O2 -> Hydrogen peroxide + Orotate | cytosol | 1.3.99.11 | - | -
Orotate phosphoribosyltransferase | Orotidine 5'-phosphate + Diphosphate <-> Orotate + 5-Phospho-alpha-D-ribose 1-diphosphate | cytosol | 2.4.2.10 | WP_007800258.1 | -
Glutamine phosphoribosyldiphosphate amidotransferase | L-Glutamine + H2O + 5-Phospho-alpha-D-ribose 1-diphosphate -> L-Glutamate + Diphosphate + 5-Phospho-beta-D-ribosylamine | cytosol | 2.4.2.14 | WP_007791877.1 or purF [WP_007800237_1] | -
Phosphoribosylglycinamide synthase | ATP + Glycine + 5-Phospho-beta-D-ribosylamine <-> ADP + N1-(5-Phospho-D-ribosyl)glycinamide + H+ + Phosphate | cytosol | 6.3.4.13 | WP_007799126.1 or WP_040545424.1 | -
IMP dehydrogenase | H2O + IMP + Nicotinamide adenine dinucleotide -> H+ + Nicotinamide adenine dinucleotide - reduced + Xanthosine 5'-phosphate | cytosol | 1.1.1.205 | guaB [WP_007799928_1] or WP_007801133.1 | -
GMP synthase | ATP + Ammonium + Xanthosine 5'-phosphate -> AMP + GMP + 2 H+ + Diphosphate | cytosol | 6.3.5.2 | WP_007802914.1 | -
Guanylate kinase  GMPdATP | DATP + GMP <-> DADP + GDP | cytosol | 2.7.4.8 | gmk [WP_007800476_1] | -
GMP synthase | ATP + L-Glutamine + H2O + Xanthosine 5'-phosphate -> AMP + L-Glutamate + GMP + 2 H+ + Diphosphate | cytosol | 6.3.5.2 | WP_007802914.1 or WP_086003302.1 | -
Orotidine-5'-phosphate decarboxylase | H+ + Orotidine 5'-phosphate -> CO2 + UMP | cytosol | 4.1.1.23 | WP_007794960.1 | -
Phosphoribosylaminoimidazolesuccinocarboxamide synthase | 5-amino-1-(5-phospho-D-ribosyl)imidazole-4-carboxylate + L-Aspartate + ATP -> (S)-2-[5-Amino-1-(5-phospho-D-ribosyl)imidazole-4-carboxamido]succinate + ADP + H+ + Phosphate | cytosol | 6.3.2.6 | purC [WP_007800333_1] | -

Genes: purB, WP_007801151.1, WP_007792208.1, JF542_RS10220, JF542_RS20105, WP_007795193.1, WP_007800260.1, WP_040545307.1, WP_007799965.1, gmk, WP_007791877.1, purF, WP_007802914.1, WP_086003302.1, guaB, WP_007801133.1, WP_007794960.1, WP_007800258.1, WP_007799126.1, WP_040545424.1, purC, purQ, WP_040545402.1

Subsystem: Purine and Pyrimidine Biosynthesis